Organism: Roseospirillum parvum. Proteins placed by automatic annotation (unreviewed entries).

Member: acyl phosphate:glycerol-3-phosphate acyltransferase (EC 2.3.1.275). Genes: plsY (SAMN05421742_101607, A0A1G7VBJ2)
  an acyl phosphate + sn-glycerol 3-phosphate = a 1-acyl-sn-glycero-3-phosphate + phosphate [RHEA:34075]
Member: phosphate acyltransferase (EC 2.3.1.274). Genes: plsX (SAMN05421742_103258, A0A1G7YC52)
  a fatty acyl-[ACP] + phosphate = an acyl phosphate + holo-[ACP] [RHEA:42292]

Pathway: phospholipid metabolism (lipid metabolism) in Roseospirillum parvum.
